Glycerolipid metabolism in Paenibacillus dendritiformis C454
Subsystem of EMBL GEMs Paenibacillus dendritiformis C454, a genome-scale metabolic model of Paenibacillus dendritiformis C454. It holds 3 reactions and 7 genes.
The model file names no subsystems; reactions are grouped by the subsystem or pathway that their identifiers have in BiGG, VMH, KEGG or MetaCyc, so a group may be only a fragment of its pathway.

1. Alcohol dehydrogenase  glycerol  NADP, EC 1.1.1.72
   D-Glyceraldehyde + H+ + NADPH => Glycerol + NADP+  (cytosol)
   Genes: WP_006677890.1 or WP_006679555.1

2. Dihydroxyacetone kinase, EC 2.7.1.29
   ATP + Dihydroxyacetone => ADP + Dihydroxyacetone phosphate + H+  (cytosol)
   Genes: WP_006674673.1 or WP_006676575.1

3. D-Glyceraldehyde dehydrogenase, EC 1.2.1.3
   D-Glyceraldehyde + H2O + NAD+ => (R)-Glycerate + 2 H+ + NADH  (cytosol)
   Genes: WP_006676032.1 or WP_006677738.1 or WP_006679153.1

Genes: WP_006677890.1, WP_006679555.1, WP_006674673.1, WP_006676575.1, WP_006676032.1, WP_006677738.1, WP_006679153.1